Organism: Utricularia gibba
Source: MapMan bin assignment (PLAZA 5.0)

Transcription factor protease (1):
unitig_8.g3279

Transcription factor (2):
unitig_744.g24169, unitig_21.g20679

Regulatory co-chaperone (2):
unitig_747.g22057, unitig_1.g29355

MapMan bin: Multi-process regulation > UPR (Unfolded Protein Response) signalling > S1P/S2P-bZIP17/28 pathway
Identifier: 27.11.2
Parent bin: Multi-process regulation > UPR (Unfolded Protein Response) signalling
Child terms with annotated genes: Multi-process regulation > UPR (Unfolded Protein Response) signalling > S1P/S2P-bZIP17/28 pathway > transcription factor protease (S1P) (1); Multi-process regulation > UPR (Unfolded Protein Response) signalling > S1P/S2P-bZIP17/28 pathway > transcription factor (bZIP17/28) (2); Multi-process regulation > UPR (Unfolded Protein Response) signalling > S1P/S2P-bZIP17/28 pathway > regulatory co-chaperone (BAG7) (2)
